A KEGG organism pathway
Organism: Opitutus terrae (Prokaryotes > Bacteria > Verrucomicrobiota > Opitutus)
Genes are placed on KEGG's reference pathway by orthology. The organism may not use every step.

Reaction sequence 1 (genes listed for only part of it):
1) 5-Phospho-alpha-D-ribose 1-diphosphate <=> 1-(5-Phospho-D-ribosyl)-ATP. 1-(5-Phospho-D-ribosyl)-ATP + Diphosphate <=> ATP + 5-Phospho-alpha-D-ribose 1-diphosphate (R01071, EC 2.4.2.17). Catalysed by ATP phosphoribosyltransferase: Oter_2856.
2) 1-(5-Phospho-D-ribosyl)-ATP => Phosphoribosyl-AMP. Reaction R04035. No gene is listed for this step.
3) Phosphoribosyl-AMP => 5-(5-Phospho-D-ribosylaminoformimino)-1-(5-phosphoribosyl)-imidazole-4-carboxamide. Phosphoribosyl-AMP + H2O <=> 5-(5-Phospho-D-ribosylaminoformimino)-1-(5-phosphoribosyl)-imidazole-4-carboxamide (R04037, EC 3.5.4.19). Catalysed by phosphoribosyl-AMP cyclohydrolase: Oter_2579.
4) 5-(5-Phospho-D-ribosylaminoformimino)-1-(5-phosphoribosyl)-imidazole-4-carboxamide <=> N-(5'-Phospho-D-1'-ribulosylformimino)-5-amino-1-(5''-phospho-D-ribosyl)-4-imidazolecarboxamide (R04640, EC 5.3.1.16). Catalysed by phosphoribosylformimino-5-aminoimidazole carboxamide ribotide isomerase: Oter_2745.
5) N-(5'-Phospho-D-1'-ribulosylformimino)-5-amino-1-(5''-phospho-D-ribosyl)-4-imidazolecarboxamide => D-erythro-1-(Imidazol-4-yl)glycerol 3-phosphate. N-(5'-Phospho-D-1'-ribulosylformimino)-5-amino-1-(5''-phospho-D-ribosyl)-4-imidazolecarboxamide + L-Glutamine <=> D-erythro-1-(Imidazol-4-yl)glycerol 3-phosphate + 1-(5'-Phosphoribosyl)-5-amino-4-imidazolecarboxamide + L-Glutamate (R04558, EC 4.3.2.10). Catalysed by imidazole glycerol-phosphate synthase subunit HisF: Oter_2828; imidazole glycerol-phosphate synthase subunit HisH: Oter_0187.
6) D-erythro-1-(Imidazol-4-yl)glycerol 3-phosphate => 3-(Imidazol-4-yl)-2-oxopropyl phosphate. D-erythro-1-(Imidazol-4-yl)glycerol 3-phosphate <=> 3-(Imidazol-4-yl)-2-oxopropyl phosphate + H2O (R03457, EC 4.2.1.19). Catalysed by imidazoleglycerol-phosphate dehydratase: Oter_0188.
7) 3-(Imidazol-4-yl)-2-oxopropyl phosphate <=> L-Histidinol phosphate. L-Histidinol phosphate + 2-Oxoglutarate <=> 3-(Imidazol-4-yl)-2-oxopropyl phosphate + L-Glutamate (R03243, EC 2.6.1.9). Catalysed by histidinol-phosphate aminotransferase: Oter_0189, Oter_1594.
8) L-Histidinol phosphate => L-Histidinol. L-Histidinol phosphate + H2O <=> L-Histidinol + Orthophosphate (R03013, EC 3.1.3.15). Catalysed by histidinol-phosphatase: Oter_0280.
9) L-Histidinol => L-Histidinal. L-Histidinol + NAD+ <=> L-Histidinal + NADH + H+ (R03012, EC 1.1.1.23). Catalysed by histidinol dehydrogenase: Oter_0190.
10) L-Histidinal => L-Histidine. L-Histidinal + H2O + NAD+ <=> L-Histidine + NADH + H+ (R01163, EC 1.1.1.23). Catalysed by histidinol dehydrogenase: Oter_0190.

Further reactions:
N-Formimino-L-glutamate => N-Formyl-L-glutamate. N-Formimino-L-glutamate + H2O <=> N-Formyl-L-glutamate + Ammonia (R02286, EC 3.5.3.13). Catalysed by formimidoylglutamate deiminase: Oter_1148.
Imidazole-4-acetaldehyde => Imidazole-4-acetate. Imidazole-4-acetaldehyde + NAD+ + H2O <=> Imidazole-4-acetate + NADH + H+ (R04065, EC 1.2.1.3). Catalysed by aldehyde dehydrogenase (NAD+): Oter_1695.
N-Methylhistamine => Methylimidazole acetaldehyde. N-Methylhistamine + H2O + Oxygen <=> Methylimidazole acetaldehyde + Ammonia + Hydrogen peroxide (R04674, EC 1.4.3.4). Catalysed by monoamine oxidase: Oter_1328.

Name of this pathway: Histidine metabolism - Opitutus terrae
KEGG pathway ote00340
Class: Metabolism > Amino acid metabolism
